Organism: Zea mays Oh43
Source: MaizeGDB_E2P2_Oh43 E2P2 pathway table (computationally predicted pathway/genome database)

Reactions in order:
1. H+ + pyruvate => acetaldehyde + CO2 (EC 4.1.1.1)
   enzyme: pyruvate decarboxylase, encoded by Zm00039ab013960, Zm00039ab178730, Zm00039ab338290, Zm00039ab343310, Zm00039ab359580

Genes (5): Zm00039ab013960, Zm00039ab178730, Zm00039ab338290, Zm00039ab343310, Zm00039ab359580

The pathway described above is: acetaldehyde biosynthesis II

Identifier: PWY-6330
Synonyms: PDH-bypass; ligt-dark transition acetaldehyde biosynthesis
Pathway class: Acetaldehyde Biosynthesis; Phytoalexin Biosynthesis
Expected taxonomic range: Viridiplantae
Expected taxonomic range: Viridiplantae
References: PMID 19698964, 16666209, 16665586, 19538397

Summary (from the reference record of this pathway):
Acetaldehyde is one of the products that are released by plants into the atmosphere. This compound is reactive and of immense interest to atmospheric chemists, who are not able to account for large amounts of biogenic acetaldehyde [PMID 19538397]. Two models that explain the biosynthesis of acetaldehyde have been proposed. According to the model depicted here, which is related to light-dark transition, acetaldehyde is produced as a correction for imbalance in the cytosolic and mitochondrial pyruvate concentrations. This pathway premises on the hypothesis that the acetaldehyde is synthesized in the leaf itself by the action of tissue localized pyruvate decarboxylase, which is usually present in the leaf veins and petioles [PMID 19698964]. This pathway is similar to the (pyruvate dehydrogenase) PDH-bypass pathway for acetaldehyde that has been studied in the context of pollen development.
